L-serine biosynthesis in Hyphomonas chukchiensis

Class: Amino-acid biosynthesis. Proteins placed by automatic annotation (unreviewed entries).

Sub-pathway: L-serine from 3-phospho-D-glycerate
Step 1 of 3: phosphoglycerate dehydrogenase (EC 1.1.1.95); 2-oxoglutarate reductase (EC 1.1.1.399). Genes: HY30_05910 (A0A062UEA8)
  (2R)-3-phosphoglycerate + NAD(+) = 3-phosphooxypyruvate + NADH + H(+) [RHEA:12641]
  (R)-2-hydroxyglutarate + NAD(+) = 2-oxoglutarate + NADH + H(+) [RHEA:49612]
Step 2 of 3: phosphoserine transaminase (EC 2.6.1.52). Genes: HY30_05905 (A0A062U8J1)
  O-phospho-L-serine + 2-oxoglutarate = 3-phosphooxypyruvate + L-glutamate [RHEA:14329]
Step 3 of 3: phosphoserine phosphatase (EC 3.1.3.3). Genes: HY30_06820 (A0A062UES4)
  O-phospho-D-serine + H2O = D-serine + phosphate [RHEA:24873]
  O-phospho-L-serine + H2O = L-serine + phosphate [RHEA:21208]
